Biotin biosynthesis in Candidate division WOR-3 bacterium

Genome GCA_020341755.1 (Other_Bacteria); 3 of 8 orthologous groups present.

- UbiE, Ubiquinone/menaquinone biosynthesis C-methylase UbiE/MenG (COG2226): JSW02_00450 (UCC12038.1, 225 aa), JSW02_00915 (UCC12125.1, 211 aa), JSW02_01590 (UCC12257.1, 262 aa), JSW02_02805 (UCC12481.1, 210 aa), JSW02_02820 (UCC12484.1, 254 aa), JSW02_03230 (UCC12557.1, 264 aa), JSW02_04685 (UCC12824.1, 241 aa), JSW02_04795 (UCC12845.1, 237 aa), JSW02_05100 (UCC12903.1, 247 aa), JSW02_06395 (UCC10990.1, 271 aa), JSW02_07160 (UCC11132.1, 252 aa), JSW02_07370 (UCC11171.1, 309 aa), JSW02_08395 (UCC11361.1, 166 aa), JSW02_08855 (UCC11449.1, 239 aa), JSW02_09100 (UCC11495.1, 250 aa), JSW02_09390 (UCC11552.1, 245 aa), JSW02_09820 (UCC11630.1, 248 aa), JSW02_09930 (UCC11652.1, 396 aa), JSW02_10455 (UCC13152.1, 253 aa), JSW02_11475 (UCC11944.1, 392 aa), JSW02_11495 (UCC11948.1, 177 aa)
- BioF, 7-keto-8-aminopelargonate synthetase (COG0156; EC 2.3.1.47): JSW02_00100 (UCC11970.1, 415 aa), JSW02_06860 (UCC11077.1, 396 aa), JSW02_07965 (UCC11281.1, 394 aa), JSW02_11160 (UCC11885.1, 364 aa)
  6-carboxyhexanoyl-[ACP] + L-alanine + H(+) = (8S)-8-amino-7-oxononanoate + holo-[ACP] + CO2
- BirA2, Biotin-protein ligase (COG0340; EC 6.3.4.15): JSW02_00640 (UCC12071.1, 233 aa), JSW02_04135 (UCC12723.1, 236 aa)
  biotin + L-lysyl-[protein] + ATP = N(6)-biotinyl-L-lysyl-[protein] + AMP + diphosphate + H(+)
Not found in this genome: CypX (COG2124), BioW (COG1424), BioA (COG0161), BioD (COG0132), BioB (COG0502)
